Organism: Chenopodium quinoa
Source: MapMan bin assignment (MapMan store resource 546)

Florigen component (4):
aur62000271-ra, aur62006619-ra, aur62010060-ra, aur62013052-ra

Component (1):
aur62013917-ra

MapMan bin: Plant reproduction > flowering > flowering modulation > FT-FD floral activator complex
Identifier: 28.1.3.1
Parent bin: Plant reproduction > flowering > flowering modulation
Child terms with annotated genes: Plant reproduction > flowering > flowering modulation > FT-FD floral activator complex > florigen component (FT) (4); Plant reproduction > flowering > flowering modulation > FT-FD floral activator complex > co-activator component (FD/FDP) (1)
